# Vesicle trafficking > ER export trafficking > vesicle tethering > TRAPP-I tethering complex > component TRAPPC2/TRS20

Organism: Acer truncatum
Source: MapMan bin assignment (PLAZA 5.0)

Genes assigned to this bin (1):
- Atru.chr2.1839

Identifier: 22.1.3.1.2
Parent bin: Vesicle trafficking > ER export trafficking > vesicle tethering > TRAPP-I tethering complex
